Monobactam biosynthesis - Granulicella tundricola
KEGG pathway acm00261
Organism: Granulicella tundricola (Prokaryotes > Bacteria > Acidobacteriota > Granulicella)
Genes are placed on KEGG's reference pathway by orthology. The organism may not use every step.
Class: Metabolism > Biosynthesis of other secondary metabolites

Monobactams are beta-lactam antibiotics containing a monocyclic beta-lactam nucleus, which is structurally different from penicillin and cephalosporin core structures with another fused ring. This diagram shows biosynthesis of nocardicin A, a naturally occurring monobactam, via the pentapeptide formed by condensation of L-4-hydroxyphenylglycine (L-pHPG), L-arginine and L-serine. Other naturally occurring monobactams are also shown but the biosynthetic pathway is not yet fully characterized. Sulfazecin and other 3-aminomonobactamic acid derivatives are derived from serine or threonine, and tabtoxinine-beta-lactam is a phytotoxin. Aztreonam, a synthetic monobactam originally isolated as SQ 26,180 from Chromobacterium violaceum, is the first clinically used monobactam.

## Reactions
  L-Aspartate => 4-Phospho-L-aspartate. ATP + L-Aspartate <=> ADP + 4-Phospho-L-aspartate (R00480, EC 2.7.2.4). Catalysed by aspartate kinase: AciX9_2988.
  Sulfate => Adenylyl sulfate. ATP + Sulfate <=> Diphosphate + Adenylyl sulfate (R00529, EC 2.7.7.4). Catalysed by sulfate adenylyltransferase subunit 1: AciX9_0184; sulfate adenylyltransferase subunit 2: AciX9_0185.
  Pyruvate + L-Aspartate 4-semialdehyde => (2S,4S)-4-Hydroxy-2,3,4,5-tetrahydrodipicolinate. L-Aspartate 4-semialdehyde + Pyruvate <=> (2S,4S)-4-Hydroxy-2,3,4,5-tetrahydrodipicolinate + H2O (R10147, EC 4.3.3.7). Catalysed by 4-hydroxy-tetrahydrodipicolinate synthase: AciX9_2991.
  (2S,4S)-4-Hydroxy-2,3,4,5-tetrahydrodipicolinate => 2,3,4,5-Tetrahydrodipicolinate. 2,3,4,5-Tetrahydrodipicolinate + NAD+ + H2O <=> (2S,4S)-4-Hydroxy-2,3,4,5-tetrahydrodipicolinate + NADH + H+ (R04198, EC 1.17.1.8). Catalysed by 4-hydroxy-tetrahydrodipicolinate reductase: AciX9_2989.
  (2S,4S)-4-Hydroxy-2,3,4,5-tetrahydrodipicolinate => 2,3,4,5-Tetrahydrodipicolinate. 2,3,4,5-Tetrahydrodipicolinate + NADP+ + H2O <=> (2S,4S)-4-Hydroxy-2,3,4,5-tetrahydrodipicolinate + NADPH + H+ (R04199, EC 1.17.1.8). Catalysed by 4-hydroxy-tetrahydrodipicolinate reductase: AciX9_2989.

## Other genes on the map
  AciX9_1177: Semialdehyde dehydrogenase NAD - binding protein [K00133; EC 1.2.1.11]
  AciX9_2987: aspartate-semialdehyde dehydrogenase [K00133; EC 1.2.1.11]
